Hydrolases: acting on ester bonds (EC 3.1) in the metabolic network rhea_MYCMM of Mycobacterium marinum (strain ATCC BAA-535 / M)

- D-aminoacyl-tRNA deacylase: a tRNA + a D-alpha-amino acid <=> a D-aminoacyl-tRNA + H2O [generic compartment 1]. Genes: MMAR_2792. EC 3.1.1.96
- acyl-CoA hydrolase: CoA + a fatty acid <=> a fatty acyl-CoA + H2O [generic compartment 1]. Genes: MMAR_1778. EC 3.1.2.20
- D-aminoacyl-tRNA deacylase: glycyl-tRNA(Ala) + H2O <=> tRNA(Ala) + glycine [generic compartment 1]. Genes: MMAR_2792. EC 3.1.1.96
- peptidyl-tRNA hydrolase: a tRNA + an N-acyl-L-amino acid <=> an N-acyl-L-alpha-aminoacyl-tRNA + H2O [generic compartment 1]. Genes: MMAR_4473. EC 3.1.1.29
- trehalose-phosphatase: alpha,alpha-trehalose + phosphate <=> alpha,alpha-trehalose 6-phosphate + H2O [generic compartment 1]. Genes: MMAR_1156. EC 3.1.3.12
